AGORA2 Eggerthella sp 1 3 56FAA: Arginine and proline metabolism
Organism: Eggerthella sp 1 3 56FAA
14 reactions and 21 genes.

1. acetylglutamate kinase, EC 2.7.2.8
   N-acetyl-L-glutamate(2-) + ATP => N-acetyl-L-gamma-glutamyl phosphate(3-) + ADP  (cytosol)
   Genes: 665943.3.1345_19_1.peg or 665943.3.955_19_1.peg

2. acetylornithine transaminase, EC 2.6.1.11
   N(2)-acetyl-L-ornithine + 2-Oxoglutarate <=> 2-acetamido-5-oxopentanoate + L-glutamate  (cytosol)
   Genes: 665943.3.3043_7.peg

3. glutamate 5-kinase, EC 2.7.2.11
   ATP + L-glutamate => ADP + L-Glutamate 5-phosphate  (cytosol)
   Genes: 665943.3.363.peg

4. Glutamate-5-semialdehyde dehydrogenase, reversible, EC 1.2.1.41
   L-Glutamate 5-phosphate + H+ + NADPH <=> L-Glutamate 5-semialdehyde + NADP+ + phosphate  (cytosol)
   Genes: 665943.3.475.peg

5. Agmantine deiminase, EC 3.5.3.12
   agmatinium(2+) + H2O => N-Carbamoylputrescine + Ammonium  (cytosol)
   Genes: 665943.3.peg.1746 or 665943.3.peg.2633 or 665943.3.peg.2642

6. allophanate hydrolase, EC 3.5.1.54
   Allophanate + H2O + 3 H+ => 2 CO2 + 2 Ammonium  (cytosol)
   Genes: 665943.3.peg.1481 and 665943.3.peg.1482

7. Arginine deiminase, EC 3.5.3.6
   L-arginine + H2O => L-citrulline + Ammonium  (cytosol)
   Genes: 665943.3.peg.1469 or 665943.3.peg.537

8. Carbamate kinase
   ATP + CO2 + Ammonium => ADP + Carbamoyl phosphate + 2 H+  (cytosol)
   Genes: 665943.3.peg.2632 or 665943.3.peg.2641 or 665943.3.peg.539

9. N-acetylornithine carbamoyltransferase, EC 2.1.3.9
   N(2)-acetyl-L-ornithine + Carbamoyl phosphate => N-Acetyl-L-citrulline + phosphate  (cytosol)
   Genes: 665943.3.peg.1747 or 665943.3.peg.2292 or 665943.3.peg.538

10. L-Erythro-4-Hydroxyglutamate:2-Oxoglutarate Aminotransferase, EC 2.6.1.1
   2-Oxoglutarate + erythro-4-hydroxy-L-glutamate(1-) => 4-hydroxy-2-oxoglutarate(2-) + L-glutamate  (cytosol)
   Genes: 665943.3.peg.1492

11. 5-Methylthioribose-1-Phosphate Isomerase, EC 5.3.1.23
   5-Methylthio-5-deoxy-D-ribose 1-phosphate <=> 5-Methylthio-5-deoxy-D-ribulose 1-phosphate  (cytosol)
   Genes: 665943.3.peg.226

12. ornithine transaminase, EC 2.6.1.13
   2-Oxoglutarate + Ornithine => L-Glutamate 5-semialdehyde + L-glutamate  (cytosol)

13. L-ProlineNADP+ 5-oxidoreductase, EC 1.5.1.2
   NADP+ + L-proline <=> 1-Pyrroline-5-carboxylate + 2 H+ + NADPH  (cytosol)
   Genes: 665943.3.peg.912

14. L-ProlineNAD+ 5-Oxidoreductase, EC 1.5.1.2, 1.5.99.8
   NAD+ + L-proline => 1-Pyrroline-5-carboxylate + 2 H+ + NADH  (cytosol)
   Genes: 665943.3.peg.912

Genes: 665943.3.1345_19_1.peg, 665943.3.955_19_1.peg, 665943.3.peg.1747, 665943.3.peg.2292, 665943.3.peg.538, 665943.3.3043_7.peg, 665943.3.peg.1746, 665943.3.peg.2633, 665943.3.peg.2642, 665943.3.peg.1481, 665943.3.peg.1482, 665943.3.peg.1469, 665943.3.peg.537, 665943.3.peg.2632, 665943.3.peg.2641, 665943.3.peg.539, 665943.3.peg.1492, 665943.3.475.peg, 665943.3.363.peg, 665943.3.peg.226, 665943.3.peg.912